Protein biosynthesis > ribosome biogenesis > large ribosomal subunit (LSU) > LSU proteome > component RPL11
Avicennia marina, MapMan bin assignment (PLAZA 5.0)

Identifier: 17.1.2.1.11
Parent bin: Protein biosynthesis > ribosome biogenesis > large ribosomal subunit (LSU) > LSU proteome

Genes assigned to this bin (5):
- MSTRG.6782
- MSTRG.25878
- MSTRG.15084
- MSTRG.14004
- MSTRG.11737
